L-alanine degradation via transaminase pathway in Ancylostoma ceylanicum

Class: Amino-acid degradation. Proteins placed by automatic annotation (unreviewed entries).

Sub-pathway: pyruvate from L-alanine
Step 1 of 1: alanine transaminase (EC 2.6.1.2). Genes: Acey_s0003.g1641 (Y032_0003g1641, A0A016VZY4), ANCCEY_03196 (A0A0D6MBF3)
  L-alanine + 2-oxoglutarate = pyruvate + L-glutamate [RHEA:19453]
